Organism: Xenopus tropicalis

Inferred computationally, by protein orthology, from the curated human pathway; names of forms and residue numbers follow that pathway's proteins.

Steps, following the curated links (steps without a link are placed after those that make their inputs):

(1) spherical HDL and SR-BI receptor form a complex at the cell surface
Equation: SCARB1-2 [plasma membrane] + spherical HDL [extracellular region] => spherical HDL:SR-BI complex [plasma membrane]
Where:
  spherical HDL = complex of 4 APOA1(25-267), 20 TAGs, 40 CHOL, 160 CHEST, 140 PL
  TAGs = triglyceride
  CHOL = cholesterol
  CHEST = cholesteryl ester
  PL = phospholipid
  spherical HDL:SR-BI complex = complex of SCARB1-2, spherical HDL
References, PMID: 12788804, 11561168, 9211901
Leads to: step 2

(2) Disassembly of SR-BI-bound spherical HDL
Equation: spherical HDL:SR-BI complex [plasma membrane] => SCARB1-2 [plasma membrane] + 134 PL [plasma membrane] + 38 CHOL [plasma membrane] + 20 TAGs [plasma membrane] + 156 cholesterol ester [plasma membrane] + 2 pre-beta HDL [extracellular region]
Where:
  cholesterol ester = cholesteryl ester
  pre-beta HDL = complex of 2 APOA1(25-267), CHOL, 2 CHEST, 3 PL
References, PMID: 12788804, 11561168
Leads on, in another pathway, to: pre-beta HDL binds membrane-associated cholesterol and phospholipid to form a discoidal HDL particle

(3) HDLBP binds HDL
Equation: spherical HDL [extracellular region] + HDLBP [plasma membrane] => HDLBP:HDL [plasma membrane]
Where:
  HDLBP:HDL = complex of spherical HDL, HDLBP
References, PMID: 11284697

Participating genes (3): apoa1, hdlbp, scarb1

Pathway: HDL clearance
Reactome R-XTR-8964011; GO: high-density lipoprotein particle clearance (GO:0034384)

Parent pathway: Plasma lipoprotein clearance

References, PMID: 10371504, 11561168